EMBL GEMs Marinobacter mobilis CGMCC 1 7059: Glycolysis / Gluconeogenesis
Organism: Marinobacter mobilis CGMCC 1 7059
12 reactions and 17 genes.
The model file names no subsystems; reactions are grouped by the subsystem or pathway that their identifiers have in BiGG, VMH, KEGG or MetaCyc, so a group may be only a fragment of its pathway.

1. Alcohol dehydrogenase (ethanol, NADP), EC 1.1.1.1, 1.1.1.184, 1.1.1.2
   Ethanol + NADP+ <=> Acetaldehyde + H+ + NADPH  (cytosol)
   Genes: WP_091815810.1

2. Enolase, EC 4.2.1.11
   D-Glycerate 2-phosphate <=> H2O + Phosphoenolpyruvate  (cytosol)
   Genes: WP_091811878.1

3. Pyruvate kinase, EC 2.7.1.40
   ADP + H+ + Phosphoenolpyruvate => ATP + Pyruvate  (cytosol)
   Genes: WP_091813763.1 or WP_091813859.1

4. Pyruvate dehydrogenase, EC 2.3.1.12
   CoA + NAD+ + Pyruvate => Acetyl-CoA + CO2 + NADH  (cytosol)
   Genes: WP_091811165.1 and WP_091811166.1 and WP_091815994.1

5. Pyruvate-ferredoxin oxidoreductase, EC 1.2.7.1, 1.2.7.11
   CoA + Pyruvate + 2 Oxidized ferredoxin => Acetyl-CoA + CO2 + H+ + 2 Reduced ferredoxin  (cytosol)

6. Phosphoenolpyruvate synthase, EC 2.7.9.2
   ATP + H2O + Pyruvate => AMP + 2 H+ + Phosphoenolpyruvate + Phosphate  (cytosol)
   Genes: WP_091813713.1

7. Fructose-bisphosphate aldolase, EC 4.1.2.13
   D-Fructose 1,6-bisphosphate <=> Dihydroxyacetone phosphate + Glyceraldehyde 3-phosphate  (cytosol)
   Genes: WP_091811333.1

8. Triose-phosphate isomerase, EC 5.3.1.1
   Dihydroxyacetone phosphate <=> Glyceraldehyde 3-phosphate  (cytosol)
   Genes: WP_091811142.1

9. Glyceraldehyde-3-phosphate dehydrogenase, EC 1.2.1.59
   Glyceraldehyde 3-phosphate + NAD+ + Phosphate <=> 3-Phospho-D-glyceroyl phosphate + H+ + NADH  (cytosol)
   Genes: WP_091810952.1 or WP_091813623.1 or WP_091813862.1

10. Phosphoglycerate kinase, EC 2.7.2.3
   3-Phospho-D-glycerate + ATP <=> 3-Phospho-D-glyceroyl phosphate + ADP  (cytosol)
   Genes: WP_091811142.1 or WP_091811332.1

11. Glucose-6-phosphate isomerase, EC 5.3.1.9
   D-Glucose 6-phosphate <=> D-Fructose 6-phosphate  (cytosol)
   Genes: WP_091812615.1

12. Phosphoglycerate mutase, EC 5.4.2.12
   D-Glycerate 2-phosphate <=> 3-Phospho-D-glycerate  (cytosol)
   Genes: WP_091811214.1 or WP_091812124.1